4-aminobutanoate degradation in Certhia brachydactyla

Class: Amino-acid degradation. Proteins placed by automatic annotation (unreviewed entries).

Member: succinate-semialdehyde dehydrogenase (NAD(+)) (EC 1.2.1.24); succinate-semialdehyde dehydrogenase [NAD(P)(+)] (EC 1.2.1.16). Genes: Aldh5a1 (CERBRA_R13121, A0A7L1W4C9)
  succinate semialdehyde + NAD(+) + H2O = succinate + NADH + 2 H(+) [RHEA:13217]
